5-phospho-alpha-D-ribose 1-diphosphate biosynthesis in Kibdelosporangium phytohabitans

Class: Metabolic intermediate biosynthesis. Proteins placed by automatic annotation (unreviewed entries).

Sub-pathway: 5-phospho-alpha-D-ribose 1-diphosphate from D-ribose 5-phosphate (route I)
Step 1 of 1: ribose-phosphate diphosphokinase (EC 2.7.6.1). Genes: prs (AOZ06_05815, A0A0N9HKF8)
  D-ribose 5-phosphate + ATP = 5-phospho-alpha-D-ribose 1-diphosphate + AMP + H(+) [RHEA:15609]
